A KEGG organism pathway
Organism: Corynebacterium resistens (Prokaryotes > Bacteria > Actinomycetota > Corynebacterium)
Derived from the reference map by orthology, which does not show that the pathway is active here.

Genes
* ddlA (CRES_1311): D-alanyl-alanine synthetase A [K01921; EC 6.3.2.4]
* alr (CRES_1823): Alanine racemase [K01775; EC 5.1.1.1]
* murF (CRES_0790): UDP-N-acetylmuramoylalanyl-D-glutamyl-2,6-diaminopimelate-D-alanyl-D-alanine ligase [K01929; EC 6.3.2.10]
* mraY (CRES_0791): phospho-N-acetylmuramoyl-pentapeptide-transferase [K01000; EC 2.7.8.13]
* murG (CRES_0794): UDP-N-acetylglucosamine-N-acetylmuramyl-pentapeptide pyrophosphoryl-undecaprenol N-acetylglucosamine transferase [K02563; EC 2.4.1.227]

Name of this pathway: Vancomycin resistance - Corynebacterium resistens
KEGG pathway crd01502
Class: Human Diseases > Drug resistance: antimicrobial
